EMBL GEMs Algoriphagus faecimaris DSM 23095: Aromatic Compounds Degradation, B Ketoadipate pathway
Organism: Algoriphagus faecimaris DSM 23095
4 reactions and 2 genes.
The model file names no subsystems; reactions are grouped by the subsystem or pathway that their identifiers have in BiGG, VMH, KEGG or MetaCyc, so a group may be only a fragment of its pathway.

1. Protocatechuate 3 4 dioxygenase, EC 1.13.11.3
   O2 + 3,4-Dihydroxybenzoate -> 2 H+ + Cis,cis-Butadiene-1,2,4-tricarboxylate  (cytosol)

2. MUCCY kt, EC 5.5.1.2
   H+ + Cis,cis-Butadiene-1,2,4-tricarboxylate -> 4-Carboxymuconolactone  (cytosol)

3. 4CMLCL kt, EC 4.1.1.44
   H+ + 4-Carboxymuconolactone -> CO2 + 5-Oxo-4,5-dihydrofuran-2-acetate  (cytosol)

4. 3-oxoadipate enol-lactone hydrolase, EC 3.1.1.24
   H2O + 5-Oxo-4,5-dihydrofuran-2-acetate -> H+ + 3-Oxoadipate  (cytosol)
   Genes: WP_087937984.1 or WP_087938712.1